# Nucleotide excision repair - Spiroplasma platyhelix
KEGG pathway splt03420
Organism: Spiroplasma platyhelix (Prokaryotes > Bacteria > Mycoplasmatota > Spiroplasma)
Projected from a reference pathway through KEGG orthologs, so not all of it need apply to this organism.
Class: Genetic Information Processing > Replication and repair

[Genes]
  uvrA (SPLAT_v1c00920): excinuclease ABC subunit A [K03701]
  uvrB (SPLAT_v1c00850): excinuclease ABC subunit B [K03702]
  uvrC (SPLAT_v1c04530): excinuclease ABC subunit C [K03703]
  pcrA (SPLAT_v1c03130): ATP-dependent DNA helicase [K03657; EC 5.6.2.4]
  polA (SPLAT_v1c05630): DNA polymerase I [K02335; EC 2.7.7.7]
  ligA (SPLAT_v1c02960): NAD-dependent DNA ligase [K01972; EC 6.5.1.2]
